Acetyl-CoA biosynthesis in Glaesserella australis

Class: Metabolic intermediate biosynthesis. Proteins placed by automatic annotation (unreviewed entries).

Sub-pathway: acetyl-CoA from acetate
Step 1 of 2: acetate kinase (EC 2.7.2.1). Genes: ackA (C5N92_05165, A0A328C3D2), ackA (C5N92_02275, A0A328C4P7)
  acetate + ATP = acetyl phosphate + ADP [RHEA:11352]
Step 2 of 2: phosphate acetyltransferase (EC 2.3.1.8). Genes: C5N92_05160 (A0A328BXW5)
  acetyl-CoA + phosphate = acetyl phosphate + CoA [RHEA:19521]
